Carbohydrate-active enzymes of one genome, by CAZy family (locus or protein name [GenBank protein]).
Glycoside Hydrolases (GH) in 31 proteins; GlycosylTransferases (GT) in 44 proteins; Polysaccharide Lyases (PL) in 4 proteins; Carbohydrate Esterases (CE) in 4 proteins; Carbohydrate-Binding Modules (CBM) in 8 proteins

GH3 (2): VQ575_19820 (BglX) [WRV67110.1]; VQ575_17340 (NagZ) [WRV66643.1]
GH13 (6): VQ575_12705 [WRV70852.1]; VQ575_11755 [WRV70674.1]; VQ575_14670 (TreS) [WRV66141.1]; VQ575_12700 [WRV70851.1]; VQ575_16340 [WRV66451.1]; VQ575_16335 (TreS) [WRV66450.1]
GH15 (1): VQ575_08605 [WRV70088.1]
GH19 (2): VQ575_17000 [WRV66576.1]; VQ575_20700 [WRV67279.1]
GH23 (4): VQ575_18190 [WRV66803.1]; VQ575_05335 (MltF) [WRV69480.1]; VQ575_17405 [WRV66656.1]; VQ575_25565 [WRV68191.1]
GH23+CBM50+CBM50 (1): VQ575_14340 [WRV66077.1]
GH32 (1): VQ575_14555 [WRV66119.1]
GH37 (1): VQ575_14380 (TreA) [WRV66084.1]
GH73 (1): VQ575_18895 (FlgJ) [WRV71122.1]
GH77 (1): VQ575_11760 (MalQ) [WRV70675.1]
GH102 (1): VQ575_24930 [WRV68068.1]
GH103 (2): VQ575_23145 (MltB) [WRV67732.1]; VQ575_23110 [WRV67726.1]
GH186 (2): VQ575_02030 [WRV68863.1]; VQ575_21365 [WRV67407.1]
GHnc (2): VQ575_08040 (MltG) [WRV69986.1]; VQ575_23140 [WRV67731.1]
GT2 (12): VQ575_18290 [WRV66823.1]; VQ575_09245 [WRV70199.1]; VQ575_02575 [WRV68965.1]; VQ575_14785 [WRV66164.1]; VQ575_09250 [WRV70200.1]; VQ575_18345 [WRV66834.1]; VQ575_14830 [WRV66169.1]; VQ575_02035 (MdoH) [WRV68864.1]; VQ575_00805 (PgaC) [WRV68629.1]; VQ575_05135 (Alg8) [WRV71021.1]; VQ575_05505 [WRV69512.1]; VQ575_02360 [WRV68925.1]
GT2+GT2+GTnc (1): VQ575_18880 (fragment) [WRV66932.1]
GT2+GT4 (1): VQ575_18945 [WRV66943.1]
GT4 (6): VQ575_02545 [WRV68959.1]; VQ575_18300 [WRV66825.1]; VQ575_15820 [WRV66356.1]; VQ575_05785 [WRV69568.1]; VQ575_04460 [WRV69316.1]; VQ575_09260 [WRV70202.1]
GT4+GT2 (1): VQ575_14820 [WRV66167.1]
GT5 (1): VQ575_11770 (GlgA) [WRV70677.1]
GT9 (2): VQ575_02540 (WaaC) [WRV68958.1]; VQ575_02535 (WaaF) [WRV68957.1]
GT19 (1): VQ575_21000 (LpxB) [WRV67335.1]
GT28 (1): VQ575_04965 (MurG) [WRV69411.1]
GT30 (1): VQ575_02650 (WaaA) [WRV68980.1]
GT35 (1): VQ575_01895 [WRV68839.1]
GT44 (1): VQ575_03250 [WRV69094.1]
GT51 (3): VQ575_22315 (MrcB) [WRV67579.1]; VQ575_02175 [WRV70997.1]; VQ575_25230 (MtgA) [WRV68126.1]
GT104 (1): VQ575_18095 (EarP) [WRV66785.1]
GT119 (2): VQ575_04960 (FtsW) [WRV71017.1]; VQ575_23150 (RodA) [WRV71149.1]
GTnc (2): VQ575_12105 [WRV70739.1]; VQ575_14860 [WRV66175.1]
GTnc+GT2 (2): VQ575_18875 [WRV66931.1]; VQ575_14795 [WRV71092.1]
PL5 (1): VQ575_05105 [WRV69436.1]
PL7 (3): VQ575_10035 [WRV70353.1]; VQ575_24855 [WRV68053.1]; VQ575_24860 [WRV68054.1]
CE4 (1): VQ575_07300 (PuuE) [WRV69850.1]
CE4+GH153 (1): VQ575_00800 (PgaB) [WRV68628.1]
CE9 (1): VQ575_05365 (NagA) [WRV69486.1]
CE11 (1): VQ575_04995 (LpxC) [WRV69417.1]
CBM48+GH13 (3): VQ575_16330 (GlgB) [WRV66449.1]; VQ575_11765 (TreZ) [WRV70676.1]; VQ575_11745 (GlgX) [WRV70672.1]
CBM50 (4): VQ575_20915 [WRV67319.1]; VQ575_01495 (LysM) [WRV68763.1]; VQ575_00395 [WRV68554.1]; VQ575_02795 [WRV69009.1]

Together, these records describe Pseudomonas frederiksbergensis YE17.